# Ribosome biogenesis in eukaryotes - Helicoverpa zea (corn earworm)
KEGG pathway hze03008
Organism: Helicoverpa zea (corn earworm) (Eukaryotes > Animals > Insects > Lepidoptera)
Projected from a reference pathway through KEGG orthologs, so not all of it need apply to this organism.
Class: Genetic Information Processing > Translation

Genes
- CkIIbeta (124636872): casein kinase II subunit beta [K03115]
- CkIIalpha (124630543): casein kinase II subunit alpha [K03097; EC 2.7.11.1]
- Mat89Ba (124636895): nucleolar protein 6 [K14544]
- 124634898: ribosomal RNA-processing protein 7 homolog A [K14545]
- 124643089: WD repeat-containing protein 43 [K14546]
- l(3)72Dn (124635215): U3 small nucleolar RNA-associated protein 4 homolog [K14548]
- 124636945: U3 small nucleolar RNA-associated protein 15 homolog [K14549]
- l(2)k09022 (124645645): HEAT repeat-containing protein 1 [K14550]
- l(2)05287 (124637637): WD repeat-containing protein 75 [K14552]
- wcd (124631825): U3 small nucleolar RNA-associated protein 18 homolog [K14553]
- 124634490: WD repeat-containing protein 36 [K14554]
- 124632963: transducin beta-like protein 3 [K14555]
- 124633023: WD repeat-containing protein 3 [K14556]
- 124635081: U3 small nucleolar RNA-associated protein 6 homolog [K14557]
- 124632708: periodic tryptophan protein 2 homolog [K14558]
- 124642741: U3 small nucleolar ribonucleoprotein protein MPP10 [K14559]
- 124636008: U3 small nucleolar ribonucleoprotein protein IMP3 [K14560]
- 124641993: U3 small nucleolar ribonucleoprotein protein IMP4 [K14561]
- Fib (124643074): rRNA 2'-O-methyltransferase fibrillarin [K14563; EC 2.1.1.-]
- Nop56 (124641682): nucleolar protein 56 [K14564]
- nop5 (124646035): nucleolar protein 58 [K14565]
- hoip (124634899): NHP2-like protein 1 [K12845]
- Nop60B (124644037): H/ACA ribonucleoprotein complex subunit 4 [K11131; EC 5.4.99.-]
- NHP2 (124641908): H/ACA ribonucleoprotein complex subunit 2-like protein [K11129]
- Gar1 (124645793): probable H/ACA ribonucleoprotein complex subunit 1 [K11128]
- Nop10 (124640106): H/ACA ribonucleoprotein complex subunit 3 [K11130]
- Bka (124629516): rRNA-processing protein FCF1 homolog [K14566]
- 124638832: U3 small nucleolar RNA-associated protein 14 homolog A [K14567]
- drosha (124636141): ribonuclease 3 [K03685; EC 3.1.26.3]
- Nep1 (124640345): ribosomal RNA small subunit methyltransferase NEP1 [K14568; EC 2.1.1.260]
- 124633844: ribosome biogenesis protein BMS1 homolog [K14569]
- l(1)G0020 (124635854): RNA cytidine acetyltransferase [K14521; EC 2.3.1.-]
- Rtc1 (124637368): probable RNA 3'-terminal phosphate cyclase-like protein [K11108]
- Pop1 (124635374): ribonucleases P/MRP protein subunit POP1 [K01164; EC 3.1.26.5]
- Pop4 (124639283): ribonuclease P protein subunit p29 [K03538; EC 3.1.26.5]
- Pop5 (124631256): ribonuclease P/MRP protein subunit POP5 [K03537; EC 3.1.26.5]
- Rpp25 (124631283): ribonuclease P protein subunit p25-like protein [K14525; EC 3.1.26.5]
- Tm (124637849): ribonuclease P protein subunit p20-like isoform X1 [K14527; EC 3.1.26.5]
- Rpp30 (124631622): ribonuclease P protein subunit p30 [K03539; EC 3.1.26.5]
- 124633641: uncharacterized protein LOC124633641 [K14530; EC 3.1.26.5]
- Rexo5 (124635291): RNA exonuclease 5 [K14570; EC 3.1.-.-]
- 124637859: exonuclease GOR-like isoform X1 [K14570; EC 3.1.-.-]
- 124640674: RNA exonuclease 1 homolog [K14570; EC 3.1.-.-]
- 124633732: probable oligoribonuclease [K13288; EC 3.1.-.-]
- pcm (124630525): 5'-3' exoribonuclease 1 [K12618; EC 3.1.13.-]
- Rat1 (124640158): 5'-3' exoribonuclease 2 homolog isoform X1 [K12619; EC 3.1.13.-]
- Non1 (124643358): nucleolar GTP-binding protein 1 isoform X1 [K06943]
- Ns2 (124635060): nucleolar GTP-binding protein 2 [K14537]
- Ns1 (124630735): guanine nucleotide-binding protein-like 3 homolog [K14538]
- smid (124636446): nuclear valosin-containing protein-like [K14571]
- 124637917: midasin-like isoform X1 [K14572]
- 124635765: RNA-binding protein 28 [K14573]
- 124636878: RNA-binding protein NOB1 [K11883]
- Ran (124631264): GTP-binding nuclear protein Ran [K07936]
- emb (124629708): exportin-1 [K14290]
- Nmd3 (124631659): 60S ribosomal export protein NMD3 [K07562]
- sbr (124636246): nuclear RNA export factor 1 [K14284]
- Nxt1 (124640378): NTF2-related export protein [K14285]
- eIF6 (124637669): eukaryotic translation initiation factor 6 [K03264]
- Sbds (124631449): ribosome maturation protein SBDS [K14574]
- 124637167: elongation factor-like GTPase 1 [K14536; EC 3.6.5.-]
- Ns3 (124635184): large subunit GTPase 1 homolog [K14539; EC 3.6.1.-]
- 124629955: ATPase family protein 2 homolog [K14575]
- Ak6 (124630214): adenylate kinase isoenzyme 6 homolog [K18532; EC 2.7.4.3]
- RIOK1 (124634833): serine/threonine-protein kinase RIO1 [K07178; EC 2.7.11.1]
- RIOK2 (124637038): serine/threonine-protein kinase RIO2 [K07179; EC 2.7.11.1]
- 124644719: small subunit ribosomal RNA [K01979]
- 124644720: small subunit ribosomal RNA [K01979]
- 124642837: 5.8S ribosomal RNA [K01986]
- 124644712: 5.8S ribosomal RNA [K01986]
- 124644717: 5.8S ribosomal RNA [K01986]
- 124644715: large subunit ribosomal RNA [K01982]
- 124629437: 5S ribosomal RNA [K01981]
- 124629438: 5S ribosomal RNA [K01981]
- 124629439: 5S ribosomal RNA [K01981]
- 124629440: 5S ribosomal RNA [K01981]
- 124629441: 5S ribosomal RNA [K01981]
- 124629442: 5S ribosomal RNA [K01981]
- 124634777: 5S ribosomal RNA [K01981]
- 124634778: 5S ribosomal RNA [K01981]
- 124634779: 5S ribosomal RNA [K01981]
- 124634780: 5S ribosomal RNA [K01981]
- 124634781: 5S ribosomal RNA [K01981]
- 124634782: 5S ribosomal RNA [K01981]
- 124634783: 5S ribosomal RNA [K01981]
- 124634784: 5S ribosomal RNA [K01981]
- 124634785: 5S ribosomal RNA [K01981]
- 124634786: 5S ribosomal RNA [K01981]
- 124634787: 5S ribosomal RNA [K01981]
- 124634788: 5S ribosomal RNA [K01981]
- 124634796: 5S ribosomal RNA [K01981]
- 124634797: 5S ribosomal RNA [K01981]
- 124634798: 5S ribosomal RNA [K01981]
- 124635451: 5S ribosomal RNA [K01981]
- 124635453: 5S ribosomal RNA [K01981]
- 124635454: 5S ribosomal RNA [K01981]
- 124635455: 5S ribosomal RNA [K01981]
- 124635564: 5S ribosomal RNA [K01981]
- 124635570: 5S ribosomal RNA [K01981]
- 124635576: 5S ribosomal RNA [K01981]
- 124635611: 5S ribosomal RNA [K01981]
- 124635619: 5S ribosomal RNA [K01981]
- 124635623: 5S ribosomal RNA [K01981]
- 124635629: 5S ribosomal RNA [K01981]
- 124636707: 5S ribosomal RNA [K01981]
- 124636710: 5S ribosomal RNA [K01981]
- 124636711: 5S ribosomal RNA [K01981]
- 124637227: 5S ribosomal RNA [K01981]
- 124637228: 5S ribosomal RNA [K01981]
- 124637229: 5S ribosomal RNA [K01981]
- 124637230: 5S ribosomal RNA [K01981]
- 124637231: 5S ribosomal RNA [K01981]
- 124637232: 5S ribosomal RNA [K01981]
- 124637233: 5S ribosomal RNA [K01981]
- 124637234: 5S ribosomal RNA [K01981]
- 124637236: 5S ribosomal RNA [K01981]
- 124637237: 5S ribosomal RNA [K01981]
- 124637238: 5S ribosomal RNA [K01981]
- 124637239: 5S ribosomal RNA [K01981]
- 124637244: 5S ribosomal RNA [K01981]
- 124637245: 5S ribosomal RNA [K01981]
- 124637246: 5S ribosomal RNA [K01981]
- 124638594: 5S ribosomal RNA [K01981]
- 124638596: 5S ribosomal RNA [K01981]
- 124638597: 5S ribosomal RNA [K01981]
- 124639904: 5S ribosomal RNA [K01981]
- 124641068: 5S ribosomal RNA [K01981]
- 124641069: 5S ribosomal RNA [K01981]
- 124641070: 5S ribosomal RNA [K01981]
- 124641071: 5S ribosomal RNA [K01981]
- 124641072: 5S ribosomal RNA [K01981]
- 124641077: 5S ribosomal RNA [K01981]
- 124641078: 5S ribosomal RNA [K01981]
- 124641079: 5S ribosomal RNA [K01981]
- 124641080: 5S ribosomal RNA [K01981]
- 124641665: 5S ribosomal RNA [K01981]
- 124642503: 5S ribosomal RNA [K01981]
- 124642504: 5S ribosomal RNA [K01981]
- 124642505: 5S ribosomal RNA [K01981]
- 124642506: 5S ribosomal RNA [K01981]
- 124643575: 5S ribosomal RNA [K01981]
- 124645557: 5S ribosomal RNA [K01981]
- 124631565: small nucleolar RNA U3 [K14483]
- 124634791: small nucleolar RNA U3 [K14483]
- 124634792: small nucleolar RNA U3 [K14483]
- 124634793: small nucleolar RNA U3 [K14483]
- 124638599: small nucleolar RNA U3 [K14483]
- 124639239: small nucleolar RNA U3 [K14483]
- 124642507: small nucleolar RNA U3 [K14483]
